KBase model GCF_000011745.1: Inorganic Ion Transport and Metabolism
Organism: Candidatus Blochmanniella pennsylvanica str. BPEN
4 reactions and 6 genes.
The model file names no subsystems; reactions are grouped by the subsystem or pathway that their identifiers have in BiGG, VMH, KEGG or MetaCyc, so a group may be only a fragment of its pathway.

1. zinc transport via ABC system (rxn05150_c0), EC 3.A.1.15.-, 7.2.2.s
   H2O [cytosol] + ATP [cytosol] + Zn2+ [extracellular space] -> ADP [cytosol] + Phosphate [cytosol] + Zn2+ [cytosol] + H+ [cytosol]
   Genes: BPEN_RS00205 and BPEN_RS00200

2. sulfate-transporting ATPase (rxn05153_c0), EC 3.6.3.25
   H2O [cytosol] + ATP [cytosol] + Sulfate [extracellular space] -> ADP [cytosol] + Phosphate [cytosol] + Sulfate [cytosol] + H+ [cytosol]
   Genes: BPEN_RS02615 and BPEN_RS02620 and BPEN_RS02610 and BPEN_RS02625

3. ATP phosphohydrolase (ferric-ion-transporting) (rxn05195_c0), EC 3.6.3.30, 7.2.2.e
   H2O [cytosol] + ATP [cytosol] + fe3 [extracellular space] -> ADP [cytosol] + Phosphate [cytosol] + H+ [cytosol] + fe3 [cytosol]

4. thiosulfate transport via ABC system (rxn05176_c0), EC 3.6.3.25, 7.3.2.d
   H2O [cytosol] + ATP [cytosol] + H2S2O3 [extracellular space] -> ADP [cytosol] + Phosphate [cytosol] + H+ [cytosol] + H2S2O3 [cytosol]
   Genes: BPEN_RS02625 or BPEN_RS02610